# Chloroalkane and chloroalkene degradation - Bradyrhizobium genosp. P
KEGG pathway bgep00625
Organism: Bradyrhizobium genosp. P (Prokaryotes > Bacteria > Alphaproteobacteria > Bradyrhizobium)
Derived from the reference map by orthology, which does not show that the pathway is active here.
Class: Metabolism > Xenobiotics biodegradation and metabolism

[Reactions]
1,2-Dichloroethane => 2-Chloroethanol. 1,2-Dichloroethane + H2O <=> 2-Chloroethanol + Hydrochloric acid (R05284, EC 3.8.1.5). Catalysed by haloalkane dehalogenase: ACP2YO_06565, ACP2YO_07410, ACP2YO_08045, ACP2YO_22700, ACP2YO_33935, ACP2YO_42120.
2-Chloroethanol => Chloroacetaldehyde. 2-Chloroethanol + 2 Ferricytochrome c <=> Chloroacetaldehyde + 2 Ferrocytochrome c + 2 H+ (R05285, EC 1.1.2.8). Catalysed by alcohol dehydrogenase (cytochrome c): ACP2YO_18685.
Chloroacetaldehyde => Chloroacetic acid. Chloroacetaldehyde + NAD+ + H2O <=> Chloroacetic acid + NADH + H+ (R05286, EC 1.2.1.3). Catalysed by aldehyde dehydrogenase (NAD+): ACP2YO_10205, ACP2YO_29950, ACP2YO_32300, ACP2YO_32395, ACP2YO_41145.
Chloroacetic acid => Glycolate. Chloroacetic acid + H2O <=> Glycolate + Hydrochloric acid (R05287, EC 3.8.1.2, 3.8.1.3). Catalysed by 2-haloacid dehalogenase: ACP2YO_08575, ACP2YO_25615, ACP2YO_40835; haloacetate dehalogenase: ACP2YO_40530.
trans-1,3-Dichloropropene => trans-3-Chloro-2-propene-1-ol. trans-1,3-Dichloropropene + H2O <=> trans-3-Chloro-2-propene-1-ol + Hydrochloric acid (R05367, EC 3.8.1.5). Catalysed by haloalkane dehalogenase: ACP2YO_06565, ACP2YO_07410, ACP2YO_08045, ACP2YO_22700, ACP2YO_33935, ACP2YO_42120.
trans-3-Chloro-2-propene-1-ol => trans-3-Chloroallyl aldehyde. trans-3-Chloro-2-propene-1-ol + NAD+ <=> trans-3-Chloroallyl aldehyde + NADH + H+ (R05233, EC 1.1.1.1). Catalysed by alcohol dehydrogenase: ACP2YO_02140; S-(hydroxymethyl)glutathione dehydrogenase / alcohol dehydrogenase: ACP2YO_18845, ACP2YO_29290, ACP2YO_45955; alcohol dehydrogenase, propanol-preferring: ACP2YO_26925, ACP2YO_32530.
trans-3-Chloroallyl aldehyde => trans-3-Chloroacrylic acid. trans-3-Chloroallyl aldehyde + H2O <=> trans-3-Chloroacrylic acid + 2 H+ (R05237, EC 1.2.1.3). Catalysed by aldehyde dehydrogenase (NAD+): ACP2YO_10205, ACP2YO_29950, ACP2YO_32300, ACP2YO_32395, ACP2YO_41145.
cis-1,3-Dichloropropene => cis-3-Chloro-2-propene-1-ol. cis-1,3-Dichloropropene + H2O <=> cis-3-Chloro-2-propene-1-ol + Hydrochloric acid (R05368, EC 3.8.1.5). Catalysed by haloalkane dehalogenase: ACP2YO_06565, ACP2YO_07410, ACP2YO_08045, ACP2YO_22700, ACP2YO_33935, ACP2YO_42120.
cis-3-Chloro-2-propene-1-ol => cis-3-Chloroallyl aldehyde. cis-3-Chloro-2-propene-1-ol + NAD+ <=> cis-3-Chloroallyl aldehyde + NADH + H+ (R05234, EC 1.1.1.1). Catalysed by alcohol dehydrogenase: ACP2YO_02140; S-(hydroxymethyl)glutathione dehydrogenase / alcohol dehydrogenase: ACP2YO_18845, ACP2YO_29290, ACP2YO_45955; alcohol dehydrogenase, propanol-preferring: ACP2YO_26925, ACP2YO_32530.
cis-3-Chloroallyl aldehyde => cis-3-Chloroacrylic acid. cis-3-Chloroallyl aldehyde + H2O <=> cis-3-Chloroacrylic acid + 2 H+ (R05238, EC 1.2.1.3). Catalysed by aldehyde dehydrogenase (NAD+): ACP2YO_10205, ACP2YO_29950, ACP2YO_32300, ACP2YO_32395, ACP2YO_41145.
Acetylene => Ethylene. Acetylene + Reduced ferredoxin + 2 H+ + ATP + H2O <=> Ethylene + Oxidized ferredoxin + ADP + Orthophosphate (R05496, EC 1.18.6.1). Catalysed by nitrogenase molybdenum-iron protein alpha chain: nifD (ACP2YO_13040); nitrogenase iron protein NifH: nifH (ACP2YO_13240); nitrogenase molybdenum-iron protein beta chain: nifK (ACP2YO_13045).
Ethylene oxide => 2-Hydroxyethyl-CoM. Ethylene oxide + Coenzyme M <=> 2-Hydroxyethyl-CoM (R11897, EC 4.4.1.23). Catalysed by 2-hydroxypropyl-CoM lyase: ACP2YO_07455.
Chloroethylene oxide => 2-Chloro-2-hydroxyethyl-CoM. Chloroethylene oxide + Coenzyme M <=> 2-Chloro-2-hydroxyethyl-CoM (R11899, EC 4.4.1.23). Catalysed by 2-hydroxypropyl-CoM lyase: ACP2YO_07455.
